# Butanoate metabolism - Aquipseudomonas alcaligenes
KEGG pathway palc00650
Organism: Aquipseudomonas alcaligenes (Prokaryotes > Bacteria > other Gammaproteobacteria > Aquipseudomonas)
Projected from a reference pathway through KEGG orthologs, so not all of it need apply to this organism.
Only part of this genome's gene assignments is listed here.
Class: Metabolism > Carbohydrate metabolism

Reactions
  Acetyl-CoA <=> Acetoacetyl-CoA. 2 Acetyl-CoA <=> CoA + Acetoacetyl-CoA (R00238, EC 2.3.1.9). Catalysed by acetyl-CoA C-acetyltransferase: A0T30_07485, A0T30_14100, A0T30_18045.
  (S)-3-Hydroxy-3-methylglutaryl-CoA => Acetoacetate + Acetyl-CoA. (S)-3-Hydroxy-3-methylglutaryl-CoA <=> Acetyl-CoA + Acetoacetate (R01360, EC 4.1.3.4). Catalysed by hydroxymethylglutaryl-CoA lyase: A0T30_12660.
  4-Aminobutanoate <=> Succinate semialdehyde. 4-Aminobutanoate + 2-Oxoglutarate <=> Succinate semialdehyde + L-Glutamate (R01648, EC 2.6.1.19). Catalysed by 5-aminovalerate/4-aminobutyrate aminotransferase: A0T30_02720.
  Succinate semialdehyde => Succinate. Succinate semialdehyde + NAD+ + H2O <=> Succinate + NADH + H+ (R00713, EC 1.2.1.16). Catalysed by succinate-semialdehyde dehydrogenase / glutarate-semialdehyde dehydrogenase: gabD (A0T30_02725).
  Succinate semialdehyde => Succinate. Succinate semialdehyde + NADP+ + H2O <=> Succinate + NADPH + H+ (R00714, EC 1.2.1.16, 1.2.1.79). Catalysed by succinate-semialdehyde dehydrogenase / glutarate-semialdehyde dehydrogenase: gabD.
  Acetoacetate => Acetoacetyl-CoA. ATP + Acetoacetate + CoA <=> AMP + Diphosphate + Acetoacetyl-CoA (R01357, EC 6.2.1.16). Catalysed by acetoacetyl-CoA synthetase: A0T30_12665.
  Succinate <=> Fumarate. Quinone + Succinate <=> Hydroquinone + Fumarate (R02164, EC 1.3.5.1). Catalysed by succinate dehydrogenase flavoprotein subunit: sdhA (A0T30_11970); succinate dehydrogenase iron-sulfur subunit: sdhB (A0T30_11975); succinate dehydrogenase cytochrome b subunit: A0T30_11960; succinate dehydrogenase membrane anchor subunit: A0T30_11965.
  Pyruvate => (S)-2-Acetolactate. (S)-2-Acetolactate + CO2 <=> 2 Pyruvate (R00226, EC 2.2.1.6). Catalysed by acetolactate synthase I/II/III large subunit: A0T30_06020; acetolactate synthase I/III small subunit: ilvH (A0T30_06025).
  Butanoyl-CoA => Crotonoyl-CoA. Butanoyl-CoA + FAD <=> FADH2 + Crotonoyl-CoA (R01175, EC 1.3.8.1). Catalysed by butyryl-CoA dehydrogenase: A0T30_12625.
  Crotonoyl-CoA <=> (S)-3-Hydroxybutanoyl-CoA. (S)-3-Hydroxybutanoyl-CoA <=> Crotonoyl-CoA + H2O (R03026, EC 4.2.1.17). Catalysed by 3-hydroxyacyl-CoA dehydrogenase / enoyl-CoA hydratase / 3-hydroxybutyryl-CoA epimerase: A0T30_14095; 3-hydroxyacyl-CoA dehydrogenase / enoyl-CoA hydratase / 3-hydroxybutyryl-CoA epimerase / enoyl-CoA isomerase: fadB (A0T30_14515).
  (S)-3-Hydroxybutanoyl-CoA <=> Acetoacetyl-CoA. (S)-3-Hydroxybutanoyl-CoA + NAD+ <=> Acetoacetyl-CoA + NADH + H+ (R01975, EC 1.1.1.35). Catalysed by 3-hydroxyacyl-CoA dehydrogenase / enoyl-CoA hydratase / 3-hydroxybutyryl-CoA epimerase: A0T30_14095; 3-hydroxyacyl-CoA dehydrogenase / enoyl-CoA hydratase / 3-hydroxybutyryl-CoA epimerase / enoyl-CoA isomerase: fadB.
  (S)-3-Hydroxybutanoyl-CoA <=> (R)-3-Hydroxybutanoyl-CoA (R03276, EC 5.1.2.3). Catalysed by 3-hydroxyacyl-CoA dehydrogenase / enoyl-CoA hydratase / 3-hydroxybutyryl-CoA epimerase: A0T30_14095; 3-hydroxyacyl-CoA dehydrogenase / enoyl-CoA hydratase / 3-hydroxybutyryl-CoA epimerase / enoyl-CoA isomerase: fadB.
  (R)-3-Hydroxybutanoyl-CoA <=> Crotonoyl-CoA. (R)-3-Hydroxybutanoyl-CoA <=> Crotonoyl-CoA + H2O (R03027, EC 4.2.1.55). Catalysed by 3-hydroxybutyryl-CoA dehydratase: A0T30_08000.
  (R)-3-Hydroxybutanoyl-CoA <=> Poly-beta-hydroxybutyrate. n (R)-3-Hydroxybutanoyl-CoA <=> Poly-beta-hydroxybutyrate + n CoA (R04254, EC 2.3.1.304). Catalysed by poly[(R)-3-hydroxyalkanoate] polymerase subunit PhaC: A0T30_04295, A0T30_04305.
  Succinyl-CoA <=> Succinate. Succinyl-CoA + Acetate <=> Acetyl-CoA + Succinate (R10343, EC 2.8.3.18). Catalysed by succinyl-CoA:acetate CoA-transferase: A0T30_01180.
